Carbohydrate-active enzymes of one genome, by CAZy family (locus or protein name [GenBank protein]).
Glycoside Hydrolases (GH) in 6 proteins; GlycosylTransferases (GT) in 25 proteins; Carbohydrate Esterases (CE) in 2 proteins

GH3 (1): MUN77_07760 [UOR03170.1]
GH65 (1): MUN77_06000 [UOR02861.1]
GH114 (1): MUN77_16600 [UOR01706.1]
GH184 (2): MUN77_03700 [UOR03329.1]; MUN77_03345 [UOR03323.1]
GHnc (1): MUN77_02465 [UOR02214.1]
GT2 (9): MUN77_02535 [UOR02228.1]; MUN77_02690 [UOR02259.1]; MUN77_02565 [UOR02234.1]; MUN77_02605 [UOR02242.1]; MUN77_09615 [UOR00426.1]; MUN77_01280 (MftF) [UOR01992.1]; MUN77_02530 [UOR02227.1]; MUN77_12045 [UOR00870.1]; MUN77_09000 [UOR03377.1]
GT4 (5): MUN77_02510 [UOR02223.1]; MUN77_01865 [UOR02101.1]; MUN77_01870 [UOR02102.1]; MUN77_02655 [UOR02252.1]; MUN77_16085 [UOR01614.1]
GT20 (1): MUN77_10860 [UOR00658.1]
GT28 (1): MUN77_06430 [UOR02933.1]
GT39 (1): MUN77_12285 [UOR00918.1]
GT51 (1): MUN77_12565 [UOR00970.1]
GT119 (2): MUN77_06425 [UOR02932.1]; MUN77_15690 [UOR01547.1]
GTnc (5): MUN77_02650 [UOR02251.1]; MUN77_02660 [UOR02253.1]; MUN77_02645 [UOR02250.1]; MUN77_12160 [UOR00893.1]; MUN77_02640 [UOR02249.1]
CE4 (1): MUN77_13785 [UOR01191.1]
CE14 (1): MUN77_02770 (McA) [UOR02272.1]

Together, these records describe Leucobacter sp. H21R-36.